A KEGG organism pathway
Organism: Proteiniborus sp. MB09-C3 (Prokaryotes > Bacteria > Clostridia > Proteiniborus)
The steps and any description are KEGG's general ones. This genome's genes are matched to them by orthology.
Only part of this genome's gene assignments is listed here.

## Genes
- QO263_06340: amino acid racemase [K01779; EC 5.1.1.13]

This pathway is Nonribosomal peptide structures - Proteiniborus sp. MB09-C3.
KEGG pathway prom01054
Class: Metabolism > Metabolism of terpenoids and polyketides
